# Try5
Organism: Mus musculus (translated from human by orthology)
Identifier: Q9QUK9
Protein name: Trypsin-5

Regulation collected from pathway and interaction resources:
Foxp3 (Forkhead box protein P3) regulates transcription of Try5 [HTRIdb; PMID 20554955]
Binding partners, no direction known: App [HINT, HPRD; PMID 20861008, 26957636, 30258049, 30700553, 11827488]; Serpina1a [HINT, HPRD; PMID 11057674, 12860985]; Serpina1b [HINT, HPRD; PMID 11057674, 12860985]; Serpina1c [HINT, HPRD; PMID 11057674, 12860985]; Serpina1d [HINT, HPRD; PMID 11057674, 12860985]; Serpina1e [HINT, HPRD; PMID 11057674, 12860985]; Tfpi [HINT, HPRD; PMID 30700553, 7498454]